Malonyl-CoA biosynthesis in Pandoraea eparura

Class: Lipid metabolism. Proteins placed by automatic annotation (unreviewed entries).

Sub-pathway: malonyl-CoA from acetyl-CoA
Step 1 of 1: biotin carboxylase (EC 6.3.4.14). Genes: PEP31012_00738 (A0A5E4SHM9)
  N(6)-biotinyl-L-lysyl-[protein] + hydrogencarbonate + ATP = N(6)-carboxybiotinyl-L-lysyl-[protein] + ADP + phosphate + H(+) [RHEA:13501]
Step 1 of 1: acetyl-CoA carboxytransferase (EC 2.1.3.15). Genes: accD (PEP31012_02491, A0A5E4V7P3), accA (PEP31012_02511, A0A5E4V8J4)
  N(6)-carboxybiotinyl-L-lysyl-[protein] + acetyl-CoA = N(6)-biotinyl-L-lysyl-[protein] + malonyl-CoA [RHEA:54728]
